Type X secretion system in Dinoroseobacter shibae DFL 12 DSM 16493

Genome GCF_000018145.1 (Alphaproteobacteria); 2 of 6 orthologous groups present.

- ChiX, Type X secretion system peptidoglycan hydrolase component ChiX (COG6078): DSHI_RS22130 (WP_012177622.1, 260 aa)
- ZliS, Type X secretion system component, combines lysozyme-like N-acetylmuramidase GH108 and peptidoglycan hydrolase domains (COG3926): DSHI_RS08945 (WP_012178429.1, 203 aa)
Not found in this genome: ChiW (COG6077), ChiY (COG6079), ChiZ (COG6080), LydA (COG6081)
